A KEGG organism pathway
Organism: Vicugna pacos (alpaca) (Eukaryotes > Animals > Mammals > Artiodactyla)
Genes are placed on KEGG's reference pathway by orthology. The organism may not use every step.

## Genes
- 116278557: 5.8S ribosomal RNA [K01986]
- MRPL1 (102542504): large subunit ribosomal protein L1 [K02863]
- MRPL10 (102530312): large subunit ribosomal protein L10 [K02864]
- 102524672: large subunit ribosomal protein L10e [K02866]
- RPL10 (102535899): large subunit ribosomal protein L10e [K02866]
- 102536796: large subunit ribosomal protein L10e [K02866]
- RPL10L (102544369): large subunit ribosomal protein L10e [K02866]
- MRPL11 (102536611): large subunit ribosomal protein L11 [K02867]
- RPL11 (102535029): large subunit ribosomal protein L11e [K02868]
- RPL12 (102526883): large subunit ribosomal protein L12e [K02870]
- MRPL13 (102545064): large subunit ribosomal protein L13 [K02871]
- RPL13A (102537316): large subunit ribosomal protein L13Ae [K02872]
- RPL13 (102531805): large subunit ribosomal protein L13e [K02873]
- 102531933: large subunit ribosomal protein L13e [K02873]
- MRPL14 (102536149): large subunit ribosomal protein L14 [K02874]
- RPL14 (102544036): large subunit ribosomal protein L14e [K02875]
- MRPL15 (102545294): large subunit ribosomal protein L15 [K02876]
- RPL15 (102527924): 60S ribosomal protein L15 [K02877]
- MRPL16 (102528918): large subunit ribosomal protein L16 [K02878]
- MRPL17 (102538991): large subunit ribosomal protein L17 [K02879]
- 102541901: LOW QUALITY PROTEIN: 60S ribosomal protein L17-like [K02880]
- MRPL18 (102542498): large subunit ribosomal protein L18 [K02881]
- RPL18A (102537685): large subunit ribosomal protein L18Ae [K02882]
- RPL18 (102525298): large subunit ribosomal protein L18e [K02883]
- MRPL19 (102540387): large subunit ribosomal protein L19 [K02884]
- RPL19 (102536456): large subunit ribosomal protein L19e [K02885]
- MRPL2 (102541602): large subunit ribosomal protein L2 [K02886]
- MRPL20 (102541503): large subunit ribosomal protein L20 [K02887]
- MRPL21 (102528898): large subunit ribosomal protein L21 [K02888]
- RPL21 (102525301): large subunit ribosomal protein L21e [K02889]
- 116282707: large subunit ribosomal protein L21e [K02889]
- MRPL22 (102534385): large subunit ribosomal protein L22 [K02890]
- RPL22 (102540837): large subunit ribosomal protein L22e [K02891]
- RPL22L1 (102541691): large subunit ribosomal protein L22e [K02891]
- MRPL23 (102545838): large subunit ribosomal protein L23 [K02892]
- 102526879: large subunit ribosomal protein L23Ae [K02893]
- RPL23A (102527862): large subunit ribosomal protein L23Ae [K02893]
- RPL23 (102534634): large subunit ribosomal protein L23e [K02894]
- MRPL24 (102530765): large subunit ribosomal protein L24 [K02895]
- RPL24 (102529859): large subunit ribosomal protein L24e [K02896]
- RSL24D1 (102537913): large subunit ribosomal protein L24e [K02896]
- RPL26 (102525350): large subunit ribosomal protein L26e [K02898]
- RPL26L1 (102538635): large subunit ribosomal protein L26e [K02898]
- MRPL27 (102543855): large subunit ribosomal protein L27 [K02899]
- RPL27A (102544936): large subunit ribosomal protein L27Ae [K02900]
- RPL27 (102533532): large subunit ribosomal protein L27e [K02901]
- MRPL28 (102533655): large subunit ribosomal protein L28 [K02902]
- RPL28 (102530414): large subunit ribosomal protein L28e [K02903]
- MRPL3 (102544592): large subunit ribosomal protein L3 [K02906]
- MRPL30 (102537296): large subunit ribosomal protein L30 [K02907]
- RPL31 (102543621): large subunit ribosomal protein L31e [K02910]
- MRPL32 (102539292): large subunit ribosomal protein L32 [K02911]
- RPL32 (102543060): 60S ribosomal protein L32 [K02912]
- 102543241: 60S ribosomal protein L32-like [K02912]
- MRPL33 (102531008): large subunit ribosomal protein L33 [K02913]
- MRPL34 (102541095): large subunit ribosomal protein L34 [K02914]
- RPL34 (102540833): large subunit ribosomal protein L34e [K02915]
- MRPL35 (102528251): large subunit ribosomal protein L35 [K02916]
- RPL35A (102531189): large subunit ribosomal protein L35Ae [K02917]
- RPL35 (102533418): large subunit ribosomal protein L35e [K02918]
- RPL36 (102529034): large subunit ribosomal protein L36e [K02920]
- 102524806: putative 60S ribosomal protein L37a [K02921]
- 102526430: putative 60S ribosomal protein L37a [K02921]
- 116277174: 60S ribosomal protein L37a-like [K02921]
- 102534214: large subunit ribosomal protein L37e [K02922]
- RPL37 (102535663): large subunit ribosomal protein L37e [K02922]
- RPL38 (102526089): large subunit ribosomal protein L38e [K02923]
- 102542362: 60S ribosomal protein L39-like [K02924]
- RPL3 (102530638): large subunit ribosomal protein L3e [K02925]
- RPL3L (102544133): large subunit ribosomal protein L3e [K02925]
- MRPL4 (102527927): large subunit ribosomal protein L4 [K02926]
- UBA52 (102532892): ubiquitin-60S ribosomal protein L40 isoform X4 [K02927]
- UBC (107034080): uncharacterized protein LOC107034080 [K02927]
- RPL36A (102534363): large subunit ribosomal protein L44e [K02929]
- RPL36AL (102543274): large subunit ribosomal protein L44e [K02929]
- RPL4 (102530644): large subunit ribosomal protein L4e [K02930]
- RPL5 (102526139): large subunit ribosomal protein L5e [K02932]
- 102529173: large subunit ribosomal protein L6e [K02934]
- RPL6 (102530882): large subunit ribosomal protein L6e [K02934]
- MRPL12 (102543022): large subunit ribosomal protein L7/L12 [K02935]
- RPL7A (102534885): large subunit ribosomal protein L7Ae [K02936]
- RPL7 (102542443): large subunit ribosomal protein L7e [K02937]
- RPL8 (102541829): large subunit ribosomal protein L8e [K02938]
- RPL9 (102541230): large subunit ribosomal protein L9e [K02940]
- RPLP0 (102545458): large subunit ribosomal protein LP0 [K02941]
- RPLP2 (116279181): large subunit ribosomal protein LP2 [K02943]
- MRPS10 (102525266): small subunit ribosomal protein S10 [K02946]
- RPS10 (102525761): small subunit ribosomal protein S10e [K02947]
- MRPS11 (102529347): small subunit ribosomal protein S11 [K02948]
- RPS11 (102537074): small subunit ribosomal protein S11e [K02949]
- 102539340: small subunit ribosomal protein S11e [K02949]
- MRPS12 (102531499): small subunit ribosomal protein S12 [K02950]
- RPS12 (102540682): small subunit ribosomal protein S12e [K02951]
- RPS13 (102536187): small subunit ribosomal protein S13e [K02953]
- 102545667: small subunit ribosomal protein S13e [K02953]
- MRPS14 (102526915): small subunit ribosomal protein S14 [K02954]
- RPS14 (102543876): small subunit ribosomal protein S14e [K02955]
- MRPS15 (102527780): small subunit ribosomal protein S15 [K02956]
- RPS15A (102531314): small subunit ribosomal protein S15Ae [K02957]
- RPS15 (102543881): small subunit ribosomal protein S15e [K02958]
- 116285175: small subunit ribosomal protein S15e [K02958]
- MRPS16 (102539234): small subunit ribosomal protein S16 [K02959]
- RPS16 (102527880): small subunit ribosomal protein S16e [K02960]
- MRPS17 (102534146): small subunit ribosomal protein S17 [K02961]
- RPS17 (102537345): small subunit ribosomal protein S17e [K02962]
- MRPS18A (102536960): small subunit ribosomal protein S18 [K02963]
- MRPS18C (102541585): small subunit ribosomal protein S18 [K02963]
- RPS18 (102532907): small subunit ribosomal protein S18e [K02964]
- RPS19 (102528019): small subunit ribosomal protein S19e [K02966]
- MRPS2 (102541038): small subunit ribosomal protein S2 [K02967]
- RPS20 (102538498): small subunit ribosomal protein S20e [K02969]
- MRPS21 (102541439): small subunit ribosomal protein S21 [K02970]
- RPS21 (116284306): small subunit ribosomal protein S21e [K02971]
- RPS23 (102531172): small subunit ribosomal protein S23e [K02973]
- 102536368: small subunit ribosomal protein S23e [K02973]
- 102532070: small subunit ribosomal protein S24e [K02974]
- RPS24 (102542006): small subunit ribosomal protein S24e [K02974]
- RPS27A (102527818): ubiquitin-40S ribosomal protein S27a [K02977]
- 116282423: 40S ribosomal protein S27-like [K02978]
- RPS28 (102540485): small subunit ribosomal protein S28e [K02979]
- 102529613: small subunit ribosomal protein S29e [K02980]
- RPS29 (107033135): small subunit ribosomal protein S29e [K02980]
- RPS2 (102544669): 40S ribosomal protein S2 [K02981]
- 107034099: LOW QUALITY PROTEIN: 40S ribosomal protein S2-like [K02981]
- 116277743: 40S ribosomal protein S2 [K02981]
- FAU (102526505): small subunit ribosomal protein S30e [K02983]
- RPS3A (102534522): small subunit ribosomal protein S3Ae [K02984]
- RPS3 (102544933): 40S ribosomal protein S3 [K02985]
- 102530582: 40S ribosomal protein S4, X isoform-like [K02987]
- MRPS5 (102534248): small subunit ribosomal protein S5 [K02988]
- RPS5 (102538406): small subunit ribosomal protein S5e [K02989]
- MRPS6 (102540075): small subunit ribosomal protein S6 [K02990]
- RPS6 (102541636): small subunit ribosomal protein S6e [K02991]
- MRPS7 (102532152): small subunit ribosomal protein S7 [K02992]
- RPS7 (102533360): small subunit ribosomal protein S7e [K02993]
- RPS8 (102527437): small subunit ribosomal protein S8e [K02995]
- MRPS9 (102527699): small subunit ribosomal protein S9 [K02996]
- RPS9 (102545950): small subunit ribosomal protein S9e [K02997]
- 102546051: LOW QUALITY PROTEIN: 40S ribosomal protein SA-like [K02998]
- 107034588: 40S ribosomal protein SA-like [K02998]
- RACK1 (102526129): receptor of activated protein C kinase 1 [K14753]
- MRPL58 (102529354): peptidyl-tRNA hydrolase ICT1, mitochondrial isoform X1 [K15033; EC 3.1.1.29]
- MRPS18B (102534638): small subunit ribosomal protein S18b, mitochondrial [K16174]
- AURKAIP1 (102534693): aurora kinase A-interacting protein (small subunit ribosomal protein S38) [K16830]
- MRPS22 (102546043): small subunit ribosomal protein S22 [K17401]
- MRPS23 (102541529): small subunit ribosomal protein S23 [K17402]
- MRPS25 (102540729): small subunit ribosomal protein S25 [K17404]
- MRPS26 (102537564): small subunit ribosomal protein S26 [K17405]
- MRPS27 (102539691): small subunit ribosomal protein S27 [K17406]
- MRPS28 (102536072): small subunit ribosomal protein S28 [K17407]
- DAP3 (102540527): small subunit ribosomal protein S29 [K17408]
- MRPS30 (102540493): small subunit ribosomal protein S30 [K17409]
- MRPS31 (102543489): small subunit ribosomal protein S31 [K17410]
- MRPS33 (102529048): small subunit ribosomal protein S33 [K17411]
- MRPS34 (102541810): small subunit ribosomal protein S34 [K17412]
- MRPS35 (102534309): small subunit ribosomal protein S35 [K17413]
- KGD4 (102533696): small subunit ribosomal protein S36 [K17414]
- MRPL37 (102536559): large subunit ribosomal protein L37 [K17418]
- MRPL38 (102536628): large subunit ribosomal protein L38 [K17419]
- MRPL39 (102536041): large subunit ribosomal protein L39 [K17420]
- MRPL41 (102533806): large subunit ribosomal protein L41 [K17422]
- MRPL42 (102528812): large subunit ribosomal protein L42 [K17423]
- MRPL43 (102529964): large subunit ribosomal protein L43 [K17424]
- MRPL44 (102535845): large subunit ribosomal protein L44 [K17425; EC 3.1.26.-]
- MRPL46 (102529803): large subunit ribosomal protein L46 [K17427]
- MRPL47 (102545062): large subunit ribosomal protein L47 [K17428]
- MRPL48 (102528682): large subunit ribosomal protein L48 [K17429]
- MRPL49 (102526920): large subunit ribosomal protein L49 [K17430]
- MRPL50 (102544586): large subunit ribosomal protein L50 [K17431]
- MRPL51 (102525807): large subunit ribosomal protein L51 [K17432]
- MRPL52 (102528227): large subunit ribosomal protein L52 [K17433]
- 102528956: large subunit ribosomal protein L54 [K17435]
- MRPL54 (102535910): large subunit ribosomal protein L54 [K17435]
- MRPL55 (102525670): large subunit ribosomal protein L55 [K17436]
- PTCD3 (102527999): pentatricopeptide repeat domain-containing protein 3 (small subunit ribosomal protein S39) [K17659]
- KEF68_r02 (64985607): mitochondrial 12S ribosomal RNA [K26191]
- KEF68_r01 (64985609): mitochondrial 16S ribosomal RNA [K26192]

The pathway described above: Ribosome - Vicugna pacos (alpaca)
KEGG pathway vpc03010
Class: Genetic Information Processing > Translation
